Tetrahydrofolate biosynthesis I

Organism: Pinus taeda
Source: Plant Reactome R-PTA-1119265; GO: tetrahydrofolate biosynthetic process (GO:0046654)

Inferred computationally, by protein orthology, from the curated rice pathway; names of forms and residue numbers follow that pathway's proteins.

Part of: Cofactor biosyntheses

Steps, following the curated links (steps without a link are placed after those that make their inputs):

(1) dihydroneopterin aldolase
Inputs: dihydroneopterin
Outputs: glycolaldehyde + 6-hydroxymethyl-dihydropterin
Compartment: cytosol
Catalyst: PITA_000014131-RA, dihydroneopterin aldolase activity (EC 4.1.2.25)
Where:
  dihydroneopterin = 7,8-dihydroneopterin
Followed by: step 2

(2) 2-amino-4-hydroxy-6-hydroxymethyldihydropteridine pyrophosphokinase
Inputs: 6-hydroxymethyl-dihydropterin + ATP
Outputs: 2-amino-4-hydroxy-6-hydroxymethyl-7,8-dihydropteridine diphosphate + AMP
Compartment: cytosol
Catalyst: 2-amino-4-hydroxy-6-hydroxymethyldihydropteridine diphosphokinase, 2-amino-4-hydroxy-6-hydroxymethyldihydropteridine diphosphokinase activity (EC 2.7.6.3)
Where:
  2-amino-4-hydroxy-6-hydroxymethyl-7,8-dihydropteridine diphosphate = (2-amino-4-hydroxy-7,8-dihydropteridin-6-yl)methyl trihydrogen diphosphate
  2-amino-4-hydroxy-6-hydroxymethyldihydropteridine diphosphokinase = any of Homologues of folic acid synthesis protein (LOC_OS07G42632.1), Homologues of OsFBX395 - F-box domain containing protein (LOC_OS11G03680.1)
  Homologues of folic acid synthesis protein (LOC_OS07G42632.1) = any of PITA_000016140-RA, PITA_000089823-RA, PITA_000001383-RA, PITA_000045540-RA, PITA_000000608-RA, PITA_000046718-RA, PITA_000005778-RA, PITA_000073318-RA, PITA_000072069-RA, PITA_000067647-RA, PITA_000005779-RA
  Homologues of OsFBX395 - F-box domain containing protein (LOC_OS11G03680.1) = any of PITA_000005402-RA, PITA_000003343-RA, PITA_000024543-RA, PITA_000061168-RA, PITA_000062152-RA, PITA_000065461-RA, PITA_000003350-RA, PITA_000037288-RA, PITA_000048581-RA, PITA_000094818-RA, PITA_000000129-RA, PITA_000062547-RA, PITA_000020142-RA, PITA_000003342-RA, PITA_000093318-RA, PITA_000043707-RA, PITA_000020374-RA, PITA_000095963-RA, PITA_000064195-RA, PITA_000000227-RA, PITA_000069210-RA, PITA_000064046-RA, PITA_000082931-RA, PITA_000066014-RA, PITA_000034746-RA, PITA_000048067-RA, PITA_000050543-RA, PITA_000013137-RA, PITA_000031594-RA, PITA_000003351-RA, PITA_000018441-RA, PITA_000036174-RA, PITA_000049383-RA, PITA_000086277-RA, PITA_000036878-RA, PITA_000052535-RA, PITA_000085193-RA, PITA_000096554-RA, PITA_000039058-RA, PITA_000048066-RA, PITA_000054356-RA, PITA_000062151-RA, PITA_000023877-RA
Followed by: step 3

(3) Dihydropteroate synthase
Inputs: ABENZ + 2-amino-4-hydroxy-6-hydroxymethyl-7,8-dihydropteridine diphosphate
Outputs: 7,8-dihydropteroate + PPi
Compartment: cytosol
Catalyst: dihydropteroate synthase, dihydropteroate synthase activity (EC 2.5.1.15)
Where:
  ABENZ = 4-aminobenzoic acid
  7,8-dihydropteroate = 7,8-dihydropteroic acid
  dihydropteroate synthase = any of Homologues of folic acid synthesis protein (LOC_OS07G42632.1), PITA_000001575-RA

(4) dihydrofolate reductase
Inputs: DHF + NADPH + H+
Outputs: NADP+ + THF
Compartment: cytosol
Catalyst: PITA_000072266-RA, dihydrofolate reductase activity (EC 1.5.1.3)
Where:
  DHF = dihydrofolate(2-)
  THF = (6S)-5,6,7,8-tetrahydrofolate(2-)
Leads on, in another pathway, to: folylpolyglutamate synthetase (in Folate polyglutamylation I); tetrahydrofolate synthase (in Tetrahydrofolate biosynthesis II); Glycine hydroxymethyltransferase (in Glycine biosynthesis I); Glycine hydroxymethyltransferase II (in Folate polyglutamylation I)

Participating genes (57): PITA_000000129-RA, PITA_000000227-RA, PITA_000000608-RA, PITA_000001383-RA, PITA_000001575-RA, PITA_000003342-RA, PITA_000003343-RA, PITA_000003350-RA, PITA_000003351-RA, PITA_000005402-RA, PITA_000005778-RA, PITA_000005779-RA, PITA_000013137-RA, PITA_000014131-RA, PITA_000016140-RA, PITA_000018441-RA, PITA_000020142-RA, PITA_000020374-RA, PITA_000023877-RA, PITA_000024543-RA, PITA_000031594-RA, PITA_000034746-RA, PITA_000036174-RA, PITA_000036878-RA, PITA_000037288-RA, PITA_000039058-RA, PITA_000043707-RA, PITA_000045540-RA, PITA_000046718-RA, PITA_000048066-RA, PITA_000048067-RA, PITA_000048581-RA, PITA_000049383-RA, PITA_000050543-RA, PITA_000052535-RA, PITA_000054356-RA, PITA_000061168-RA, PITA_000062151-RA, PITA_000062152-RA, PITA_000062547-RA, PITA_000064046-RA, PITA_000064195-RA, PITA_000065461-RA, PITA_000066014-RA, PITA_000067647-RA, PITA_000069210-RA, PITA_000072069-RA, PITA_000072266-RA, PITA_000073318-RA, PITA_000082931-RA, PITA_000085193-RA, PITA_000086277-RA, PITA_000089823-RA, PITA_000093318-RA, PITA_000094818-RA, PITA_000095963-RA, PITA_000096554-RA